Organism: Theobroma cacao
Source: CocoaCyc enzyme list, placed on PMN pathways by enzyme name (computationally predicted pathway/genome database)

Reactions in order:
1. β-D-fructofuranose 6-phosphate <=> D-mannopyranose 6-phosphate (EC 5.3.1.8)
   enzyme: mannose-6-phosphate isomerase, encoded by Thecc.04G133200
2. D-mannopyranose 6-phosphate + NADPH + H+ => NADP+ + D-mannitol 1-phosphate (EC 1.1.1.224)
   enzyme: mannose 6-phosphate reductase, encoded by Thecc.02G074200
3. H2O + D-mannitol 1-phosphate => phosphate + D-mannitol (EC 3.1.3.22)
   enzyme: mannitol-1-phosphatase, encoded by Thecc.03G121000

Genes (3): Thecc.04G133200, Thecc.02G074200, Thecc.03G121000

The pathway described above is: mannitol biosynthesis

Identifier: PWY-3881
Pathway class: Alditol Biosynthesis
Evidence in the reference record: computational

Summary (from the reference record of this pathway):
Mannitol, a six carbon polyol, is the most widely distributed sugar alcohol in nature and has been reported in more than 100 species of vascular plants. Mannitol is known as a 'compatible solute' because its accumulation does not interfere with normal metabolism. High compatible solute concentrations prevent loss of water or balance salt accumulation; however protection may also occur at concentrations too low for significant osmotic effects. It has been suggested that sugar alcohols, because of their water-like hydroxyl groups, may mimic the structure of water and maintain an artificial sphere of hydration around macromolecules. They have also been postulated as scavengers of activated oxygen species preventing peroxidation of lipids and resulting cell damage. In plants, mannitol comprises a significant portion of the soluble carbohydrates in many species. Mannitol synthesis occurs simultaneously with either sucrose synthesis or with raffinose saccharide synthesis. To date no plants have been found that only produce mannitol. Mannitol is a major photosynthetic product and form of transportable carbohydrate comprising 10 to 60% of the soluble carbohydrates. Additionally, mannitol-producing plants exhibit a high degree of salt tolerance. In higher plants, mannitol biosynthesis occurs via the isomerization of fructose-6-phosphate to mannose-6-phosphate which is in turn converted to mannitol-1-phosphate by the NADPH-dependent mannose-6-phosphate reductase, M6PR. The final step of conversion of mannitol-1-phosphate to mannitol is irreversible. Interestingly, transgenic Arabidopsis plants overexpressing Apium graveolens M6PR were shown to produce mannitol but also a mannitol-derivative: 1-O-β-D-glucopyranosyl-D-mannitol (GPM), one of two constituents of the industrial sweetener isomalt. Incidentally, these transgenic plants were also shown to have increased salt-tolerance without any observed phenotypical defects.
